Organism: Rattus norvegicus (translated from human by orthology)
Modification: phosphorylation
Evidence: text mining, prediction, high-throughput screens or automatic expansion of pathway diagrams; not curated as such by hand; the effect may be indirect

Proteins and sites reported downstream:
- Foxo3: Ser293 [Sparser; PMID 21443462]
- Lrrk2: Ser909 [REACH, Sparser; PMID 22723946]
- Map3k8: Ser400 [Sparser; PMID 24647229, 25722974, 32019925]
- Mtdh: Ser297 [REACH, RLIMS-P, Sparser; PMID 25849741]
- Optn: Ser188 [REACH, Sparser; PMID 21862579]
- Rela: Ser276 [REACH; PMID 16135789]
- Rmdn3: Ser212 [REACH, Sparser; PMID 32518680]
- Slc6a4: Ser13 [REACH; PMID 32757223]
- Tp53: Ser364 [REACH, RLIMS-P, Sparser; PMID 19196987, 22017429, 22435559, 22953243, 31632280]; Ser390 [REACH, Sparser; PMID 30478303]
- Tsc1: Thr390 [REACH; PMID 17693255]

Upstream protein: A6IW61